Photobacterium_phosphoreum_MAG_02_testmultiplegenomes (TheMEMOLab/SalmonMicrobialGenomeAtlas_SMGA): Starch and sucrose metabolism
Organism: Photobacterium phosphoreum
3 reactions and 3 genes.

1. Alpha-Glucosidase, EC 3.2.1.20
   H2O + Maltose -> 2 D-glucose  (cytosol)
   Genes: Photobacterium_phosphoreum_MAG_02__testmultiplegenomes.RAST.CDS.1164

2. maltose O-acetyltransferase, EC 2.3.1.79
   Acetyl-CoA + Maltose <-> Acetyl-maltose + CoA  (cytosol)
   Genes: Photobacterium_phosphoreum_MAG_02__testmultiplegenomes.RAST.CDS.4483

3. UDPglucose Pyrophosphohydrolase, EC 3.6.1.45, 3.6.1.8, 3.6.1.9
   H2O + UDPglucose -> D-Glucose 1-phosphate + 2 H+ + UMP  (cytosol)
   Genes: Photobacterium_phosphoreum_MAG_02__testmultiplegenomes.RAST.CDS.864

Genes: Photobacterium_phosphoreum_MAG_02__testmultiplegenomes.RAST.CDS.1164, Photobacterium_phosphoreum_MAG_02__testmultiplegenomes.RAST.CDS.4483, Photobacterium_phosphoreum_MAG_02__testmultiplegenomes.RAST.CDS.864